5-phospho-alpha-D-ribose 1-diphosphate biosynthesis in Pandoraea oxalativorans

Class: Metabolic intermediate biosynthesis. Proteins placed by automatic annotation (unreviewed entries).

Sub-pathway: 5-phospho-alpha-D-ribose 1-diphosphate from D-ribose 5-phosphate (route I)
Step 1 of 1: ribose-phosphate diphosphokinase (EC 2.7.6.1). Genes: prs (MB84_07360, A0A0E3YA20)
  D-ribose 5-phosphate + ATP = 5-phospho-alpha-D-ribose 1-diphosphate + AMP + H(+) [RHEA:15609]

Sub-pathway: 5-phospho-alpha-D-ribose 1-diphosphate from D-ribose 5-phosphate (route II)
Step 3 of 3: ribose 1,5-bisphosphate phosphokinase (EC 2.7.4.23). Genes: phnN (MB84_07535, A0A0E3YA38)
  alpha-D-ribose 1,5-bisphosphate + ATP = 5-phospho-alpha-D-ribose 1-diphosphate + ADP [RHEA:20109]
